A KEGG organism pathway
Organism: Microbacterium hominis (Prokaryotes > Bacteria > Actinomycetota > Microbacterium)
Genes are placed on KEGG's reference pathway by orthology. The organism may not use every step.
Only part of this genome's gene assignments is listed here.

## Reactions
L-Selenocysteine => L-Alanine + Hydrogen selenide. L-Selenocysteine + Reduced acceptor <=> Hydrogen selenide + L-Alanine + Acceptor (R03599, EC 4.4.1.16). Catalysed by cysteine desulfurase / selenocysteine lyase: CXR34_01190.
L-Selenocysteine => L-Selenocystathionine. O-Phosphorylhomoserine + L-Selenocysteine <=> L-Selenocystathionine + Orthophosphate (R04944, EC 2.5.1.48). Catalysed by cystathionine gamma-synthase: CXR34_03290.
L-Selenomethionine => Selenomethionyl-tRNA(Met). ATP + L-Selenomethionine + tRNA(Met) <=> AMP + Diphosphate + Selenomethionyl-tRNA(Met) (R04773, EC 6.1.1.10). Catalysed by methionyl-tRNA synthetase: CXR34_06695.
L-Selenocysteine => L-Selenocystathionine. O-Succinyl-L-homoserine + L-Selenocysteine <=> L-Selenocystathionine + Succinate (R04946, EC 2.5.1.48). Catalysed by cystathionine gamma-synthase: CXR34_03290.
Selenite => Hydrogen selenide. Hydrogen selenide + 3 NADP+ + 3 H2O <=> Selenite + 3 NADPH + 5 H+ (R03596, EC 1.8.1.9). Catalysed by thioredoxin reductase (NADPH): trxB (CXR34_00060).
Methylselenic acid => Methaneselenol. 2 NADPH + 2 H+ + Methylselenic acid <=> 2 NADP+ + 2 H2O + Methaneselenol (R09372, EC 1.8.1.9). Catalysed by thioredoxin reductase (NADPH): trxB.

This pathway is Selenocompound metabolism - Microbacterium hominis.
KEGG pathway mhos00450
Class: Metabolism > Metabolism of other amino acids
